NAD metabolism in Klebsiella pneumoniae CHS153
Subsystem of AGORA2 Klebsiella pneumoniae CHS153, a genome-scale metabolic model of Klebsiella pneumoniae CHS153, version 2.01. It holds 18 reactions and 17 genes.
Reactions are grouped by the subsystem they have in other AGORA2 strains.

- L-aspartate + H2O + O2 → Hydrogen peroxide + Ammonium + Oxaloacetate in the cytoplasm. L-aspartate oxidase (EC 1.4.3.16), encoded by Klebsiella_pneumoniae_CHS153__.RAST.CDS.4057.
- L-aspartate + Fumarate → H+ + Iminoaspartate + Succinate in the cytoplasm. L-aspartate oxidase (EC 1.4.3.16), no gene assigned.
- Dihydroxyacetone phosphate + Iminoaspartate → 2 H2O + phosphate + quinolinate(2-) in the cytoplasm. quinolinate synthase (EC 4.1.99.-), encoded by Klebsiella_pneumoniae_CHS153__.RAST.CDS.1172.
- 2 H+ + 5-Phospho-alpha-D-ribose 1-diphosphate + quinolinate(2-) → CO2 + Nicotinate D-ribonucleotide + Diphosphate in the cytoplasm. Nicotinate-Nucleotide Diphosphorylase (Carboxylating) (EC 2.4.2.19), encoded by Klebsiella_pneumoniae_CHS153__.RAST.CDS.2032.
- ATP + H+ + Nicotinate D-ribonucleotide → Deamino-NAD+ + Diphosphate in the cytoplasm. Nicotinate-Nucleotide Adenylyltransferase (EC 2.7.7.1, 2.7.7.18), encoded by Klebsiella_pneumoniae_CHS153__.RAST.CDS.1250.
- ATP + Deamino-NAD+ + Ammonium → AMP + H+ + NAD+ + Diphosphate in the cytoplasm. NAD synthase (nh3) (EC 6.3.1.5, 6.3.5.1), encoded by Klebsiella_pneumoniae_CHS153__.RAST.CDS.648.
- 5,6-Dimethylbenzimidazole + Nicotinate D-ribonucleotide → N1-(5-Phospho-alpha-D-ribosyl)-5,6-dimethylbenzimidazole + H+ + Nicotinate in the cytoplasm. Nicotinate-nucleotide dimethylbenzimidazole phosphoribosyltransferase (EC 2.4.2.21), encoded by Klebsiella_pneumoniae_CHS153__.RAST.CDS.4352 or Klebsiella_pneumoniae_CHS153__.RAST.CDS.3548.
- H+ + Nicotinate + 5-Phospho-alpha-D-ribose 1-diphosphate → Nicotinate D-ribonucleotide + Diphosphate in the cytoplasm. NAPRTase (EC 2.4.2.11), encoded by Klebsiella_pneumoniae_CHS153__.RAST.CDS.912.
- H2O + Nicotinate D-ribonucleotide → Nicotinate D-ribonucleoside + phosphate in the cytoplasm. Nicotinate D-Ribonucleotide Phosphohydrolase (EC 3.1.3.-, 3.1.3.5), encoded by Klebsiella_pneumoniae_CHS153__.RAST.CDS.1556 or Klebsiella_pneumoniae_CHS153__.RAST.CDS.2221.
- H+ + Nicotinate + alpha-D-Ribose 1-phosphate ⇌ Nicotinate D-ribonucleoside + phosphate in the cytoplasm. nucleotide phosphatase (EC 2.4.2.1), encoded by Klebsiella_pneumoniae_CHS153__.RAST.CDS.1898.
- L-aspartate + O2 → Hydrogen peroxide + H+ + Iminoaspartate in the cytoplasm. L-aspartate oxidase (EC 1.4.3.16), encoded by Klebsiella_pneumoniae_CHS153__.RAST.CDS.4057.
- ATP + NAD+ → ADP + H+ + NADP+ in the cytoplasm. NAD Kinase (EC 2.7.1.23), encoded by Klebsiella_pneumoniae_CHS153__.RAST.CDS.4092.
- dTTP + NAD+ → dTDP + H+ + NADP+ in the cytoplasm. NAD kinase (dTTP) (EC 2.7.1.23), encoded by Klebsiella_pneumoniae_CHS153__.RAST.CDS.4092.
- ATP + H+ + NMN → NAD+ + Diphosphate in the cytoplasm. nicotinamide-nucleotide adenylyltransferase (EC 2.7.7.1, 2.7.7.18), encoded by Klebsiella_pneumoniae_CHS153__.RAST.CDS.1903.
- ADP + H+ + NMN → ATP + N-Ribosylnicotinamide in the cytoplasm. NMN phosphatase (EC 3.1.3.2), encoded by Klebsiella_pneumoniae_CHS153__.RAST.CDS.1903.
- phosphate + N-Ribosylnicotinamide ⇌ H+ + Nicotinamide + alpha-D-Ribose 1-phosphate in the cytoplasm. Purine-Nucleoside Phosphorylase (EC 2.4.2.-, 2.4.2.1), encoded by Klebsiella_pneumoniae_CHS153__.RAST.CDS.1898.
- H2O + Nicotinamide → Nicotinate + Ammonium in the cytoplasm. nicotinamidase (EC 3.5.1.19), encoded by Klebsiella_pneumoniae_CHS153__.RAST.CDS.676.
- NAD+ + NADPH ⇌ NADH + NADP+ in the cytoplasm. NAD(P) transhydrogenase (B-specific) (EC 1.6.1.1), encoded by Klebsiella_pneumoniae_CHS153__.RAST.CDS.2236 or Klebsiella_pneumoniae_CHS153__.RAST.CDS.279 or Klebsiella_pneumoniae_CHS153__.RAST.CDS.278.

Genes: Klebsiella_pneumoniae_CHS153__.RAST.CDS.4057, Klebsiella_pneumoniae_CHS153__.RAST.CDS.4092, Klebsiella_pneumoniae_CHS153__.RAST.CDS.648, Klebsiella_pneumoniae_CHS153__.RAST.CDS.912, Klebsiella_pneumoniae_CHS153__.RAST.CDS.1903, Klebsiella_pneumoniae_CHS153__.RAST.CDS.676, Klebsiella_pneumoniae_CHS153__.RAST.CDS.1250, Klebsiella_pneumoniae_CHS153__.RAST.CDS.4352, Klebsiella_pneumoniae_CHS153__.RAST.CDS.3548, Klebsiella_pneumoniae_CHS153__.RAST.CDS.2032, Klebsiella_pneumoniae_CHS153__.RAST.CDS.1898, Klebsiella_pneumoniae_CHS153__.RAST.CDS.1556, Klebsiella_pneumoniae_CHS153__.RAST.CDS.2221, Klebsiella_pneumoniae_CHS153__.RAST.CDS.1172, Klebsiella_pneumoniae_CHS153__.RAST.CDS.2236, Klebsiella_pneumoniae_CHS153__.RAST.CDS.279, Klebsiella_pneumoniae_CHS153__.RAST.CDS.278